A KEGG organism pathway
Organism: Elizabethkingia meningoseptica (Prokaryotes > Bacteria > Bacteroidota > Elizabethkingia)
The steps and any description are KEGG's general ones. This genome's genes are matched to them by orthology.

[Genes]
- BBD33_02640: DNA mismatch repair protein MutS [K03555]
- BBD33_07415: DNA mismatch repair protein MutS [K07456]
- BBD33_03910: DNA mismatch repair protein MutL [K03572]
- BBD33_14160: ATP-dependent DNA helicase [K03657; EC 5.6.2.4]
- BBD33_05355: single-stranded-DNA-specific exonuclease RecJ [K07462; EC 3.1.-.-]
- BBD33_10420: single-stranded DNA-binding protein [K03111]
- BBD33_09365: DNA polymerase III subunit alpha [K02337; EC 2.7.7.7]
- BBD33_14295: DNA polymerase III subunit beta [K02338; EC 2.7.7.7]
- BBD33_12700: DNA polymerase III, subunit gamma and tau [K02343; EC 2.7.7.7]
- BBD33_15780: DNA polymerase III subunit delta [K02340; EC 2.7.7.7]
- BBD33_13055: DNA polymerase III subunit delta' [K02341; EC 2.7.7.7]
- BBD33_02810: DNA polymerase III subunit epsilon [K02342; EC 2.7.7.7]
- BBD33_12955: DNA polymerase III subunit epsilon [K02342; EC 2.7.7.7]
- BBD33_01095: DNA polymerase III subunit epsilon [K02342; EC 2.7.7.7]
- BBD33_15400: DNA ligase (NAD(+)) LigA [K01972; EC 6.5.1.2]

This pathway is Mismatch repair - Elizabethkingia meningoseptica.
KEGG pathway emg03430
Class: Genetic Information Processing > Replication and repair
